A pathway in Pan troglodytes.

Interactions:
- MST1 {P at Thr183} binds SGMS1
- MST1 {P at Thr183} binds LATS1 {P at Thr1079} (bound by NF2)
- LATS1 {P at Thr1079} -| WWTR1 {P at Ser89}:YAP1 {P at Thr83, P at Ser127, P at Tyr407} complex (bound by NF2 {P at Ser518})
- WWTR1 {P at Ser89}:YAP1 {P at Thr83, P at Ser127, P at Tyr407} complex binds (TEAD2, TEAD3, TEAD4, TEAD1) (inhibited by (CDH1, CTNNB1, CTNNA1))
- (MAP4K2, MAP4K5, MAP4K3, MAP4K4, MAP4K1) binds LATS1 {P at Thr1079} (bound by NF2)
- YWHAQ -| WWTR1 {P at Ser89}:YAP1 {P at Thr83, P at Ser127, P at Tyr407} complex (modified by a-catenin)
- (ITGB5, ITGB7, ITGB8, ITGB6, ITGB4, EFCAB13 (ITGB3), ITGB2, ITGB1) binds (PAK1, PAK2, PAK3, PAK4, PAK5, PAK6)
- (ITGB5, ITGB7, ITGB8, ITGB6, ITGB4, EFCAB13 (ITGB3), ITGB2, ITGB1) binds SRC (inhibited by a-catenin)
- (ITGB5, ITGB7, ITGB8, ITGB6, ITGB4, EFCAB13 (ITGB3), ITGB2, ITGB1) binds (MAPK10, MAPK8, MAPK9)
- (PAK1, PAK2, PAK3, PAK4, PAK5, PAK6) -| NF2 {P at Ser518}
- SRC binds WWTR1 {P at Ser89}:YAP1 {P at Thr83, P at Ser127, P at Tyr407} complex
- (MAPK10, MAPK8, MAPK9) binds LIMD1
- LIMD1 -| LATS1 {P at Thr1079} (bound by CTNNA1)

Also drawn, without a connecting line: ACTA1; CDH1; ACTA2; ACTB; CTNNB1; ACTC1; ACTG1; ACTG2

Genes and proteins (46): ACTA1, ACTA2, MAPK10, STK3, PAK1, PAK2, PAK3, PAK4, PAK5, PAK6, SAV1, TEAD2, TEAD3, TEAD4, WWTR1, ITGB5, YWHAQ, MAPK8, ACTC1, MAP4K2, SRC, ACTB, ITGB7, YAP1, ACTG2, ITGB8, ITGB6, CDH1, MAP4K5, SGMS1, ITGB4, MAP4K3, TEAD1, ITGB3, ITGB2, ACTG1, LATS1, ITGB1, LIMD1, NF2, MAP4K4, MST1, MAP4K1, MAPK9, CTNNB1, CTNNA1

Pathway name: Mechanoregulation and pathology of YAP/TAZ via Hippo and non-Hippo mechanisms
Pan troglodytes pathway, WikiPathways WP4534
This pathway was inferred from Homo sapiens pathway WP4534.gpml (WP4534_r134751) with a 96.0% conversion rate.
Classified as: mechanotransduction pathway; cancer; Hippo signaling pathway

Mechanoregulation and pathology of YAP/TAZ via Hippo and non-Hippo mechanisms.
This pathway was created based on figure 2 from Dobrokhotov et al. Phosphorylation sites were added based on information from PhosphoSitePlus (R), www.phosphosite.org.

Diagram labels: AJ complex; Nucleoplasm; Cytoplasm
Notes on components:
- LATS1 {P at Thr1079}: LATS1/2MAP4Ks
References:
- Hornbeck PV et al. (2015) PhosphoSitePlus, 2014: mutations, PTMs and recalibrations. Nucleic Acids Res. PMID 25514926
- Dobrokhotov O et al. (2018) Mechanoregulation and pathology of YAP/TAZ via Hippo and non-Hippo mechanisms. Clin Transl Med. PMID 30101371